Organism: Alectura lathami. Proteins placed by automatic annotation (unreviewed entries).

Sub-pathway: CDP-diacylglycerol from sn-glycerol 3-phosphate
Step 3 of 3: phosphatidate cytidylyltransferase (EC 2.7.7.41). Genes: Cds2 (ALELAT_R09587, A0A7L0WBW4)
  a 1,2-diacyl-sn-glycero-3-phosphate + CTP + H(+) = a CDP-1,2-diacyl-sn-glycerol + diphosphate [RHEA:16229]
  1-octadecanoyl-2-(9Z-octadecenoyl)-sn-glycero-3-phosphate + CTP + H(+) = 1-octadecanoyl-2-(9Z-octadecenoyl)-sn-glycero-3-cytidine-5'-diphosphate + diphosphate [RHEA:45664]
  1,2-di-(9Z,12Z-octadecadienoyl)-sn-glycero-3-phosphate + CTP + H(+) = 1,2-di-(9Z,12Z-octadecadienoyl)-sn-glycero-3-cytidine-5'-diphosphate + diphosphate [RHEA:45672]
  1-octadecanoyl-2-(9Z,12Z-octadecadienoyl)-sn-glycero-3-phosphate + CTP + H(+) = 1-octadecanoyl-2-(9Z,12Z-octadecadienoyl)-sn-glycero-3-cytidine-5'-diphosphate + diphosphate [RHEA:45660]
  1-octadecanoyl-2-(5Z,8Z,11Z,14Z-eicosatetraenoyl)-sn-glycero-3-phosphate + CTP + H(+) = 1-octadecanoyl-2-(5Z,8Z,11Z,14Z-eicosatetraenoyl)-sn-glycero-3-cytidine-5'-diphosphate + diphosphate [RHEA:45648]
  1,2-di-(5Z,8Z,11Z,14Z)-eicosatetraenoyl-sn-glycero-3-phosphate + CTP + H(+) = 1,2-di-(5Z,8Z,11Z,14Z-eicosatetraenoyl)-sn-glycero-3-cytidine-5'-diphosphate + diphosphate [RHEA:45656]
  1,2-di-(9Z-octadecenoyl)-sn-glycero-3-phosphate + CTP + H(+) = 1,2-di-(9Z-octadecenoyl)-sn-glycero-3-cytidine-5'-diphosphate + diphosphate [RHEA:45676]
  1-hexadecanoyl-2-(5Z,8Z,11Z,14Z-eicosatetraenoyl)-sn-glycero-3-phosphate + CTP + H(+) = 1-hexadecanoyl-2-(5Z,8Z,11Z,14Z-eicosatetraenoyl)-sn-glycero-3-cytidine-5'-diphosphate + diphosphate [RHEA:45652]
  1-octadecanoyl-2-(4Z,7Z,10Z,13Z,16Z,19Z-docosahexaenoyl)-sn-glycero-3-phosphate + CTP + H(+) = 1-octadecanoyl-2-(4Z,7Z,10Z,13Z,16Z,19Z-docosahexaenoyl)-sn-glycero-3-cytidine-5'-diphosphate + diphosphate [RHEA:45668]
Step 3 of 3: phosphatidate cytidylyltransferase (EC 2.7.7.41). Genes: Cds1 (ALELAT_R12758, A0A7L0W349)
  a 1,2-diacyl-sn-glycero-3-phosphate + CTP + H(+) = a CDP-1,2-diacyl-sn-glycerol + diphosphate [RHEA:16229]
  1-octadecanoyl-2-(9Z-octadecenoyl)-sn-glycero-3-phosphate + CTP + H(+) = 1-octadecanoyl-2-(9Z-octadecenoyl)-sn-glycero-3-cytidine-5'-diphosphate + diphosphate [RHEA:45664]
  1,2-di-(9Z,12Z-octadecadienoyl)-sn-glycero-3-phosphate + CTP + H(+) = 1,2-di-(9Z,12Z-octadecadienoyl)-sn-glycero-3-cytidine-5'-diphosphate + diphosphate [RHEA:45672]
  1-octadecanoyl-2-(9Z,12Z-octadecadienoyl)-sn-glycero-3-phosphate + CTP + H(+) = 1-octadecanoyl-2-(9Z,12Z-octadecadienoyl)-sn-glycero-3-cytidine-5'-diphosphate + diphosphate [RHEA:45660]
  1-octadecanoyl-2-(4Z,7Z,10Z,13Z,16Z,19Z-docosahexaenoyl)-sn-glycero-3-phosphate + CTP + H(+) = 1-octadecanoyl-2-(4Z,7Z,10Z,13Z,16Z,19Z-docosahexaenoyl)-sn-glycero-3-cytidine-5'-diphosphate + diphosphate [RHEA:45668]
  1,2-di-(5Z,8Z,11Z,14Z)-eicosatetraenoyl-sn-glycero-3-phosphate + CTP + H(+) = 1,2-di-(5Z,8Z,11Z,14Z-eicosatetraenoyl)-sn-glycero-3-cytidine-5'-diphosphate + diphosphate [RHEA:45656]
  1-hexadecanoyl-2-(5Z,8Z,11Z,14Z-eicosatetraenoyl)-sn-glycero-3-phosphate + CTP + H(+) = 1-hexadecanoyl-2-(5Z,8Z,11Z,14Z-eicosatetraenoyl)-sn-glycero-3-cytidine-5'-diphosphate + diphosphate [RHEA:45652]
  1-octadecanoyl-2-(5Z,8Z,11Z,14Z-eicosatetraenoyl)-sn-glycero-3-phosphate + CTP + H(+) = 1-octadecanoyl-2-(5Z,8Z,11Z,14Z-eicosatetraenoyl)-sn-glycero-3-cytidine-5'-diphosphate + diphosphate [RHEA:45648]
  1,2-di-(9Z-octadecenoyl)-sn-glycero-3-phosphate + CTP + H(+) = 1,2-di-(9Z-octadecenoyl)-sn-glycero-3-cytidine-5'-diphosphate + diphosphate [RHEA:45676]

Pathway: CDP-diacylglycerol biosynthesis (phospholipid metabolism) in Alectura lathami.
